Organism: Juglans regia

Inferred computationally, by protein orthology, from the curated rice pathway; names of forms and residue numbers follow that pathway's proteins.

Steps (the source gives no order; links and order are inferred where one step's product is used by another):

Step 1: Expression of PRR37 (ABA-independent)
Outputs: Jr07_35510
Location: nucleoplasm
Negative regulators: Mild drought [cytosol]
Followed by: step 2

Step 2: Expression of Hd1 (ABA-independent)
Outputs: LOC109001350
Location: nucleoplasm
Activators (+): Jr07_35510

Genes (2): Jr07_35510, LOC109001350

Name of the pathway: Drought escape (DE) via ABA-independent pathway
Plant Reactome R-JRE-9928946

Part of: Mild drought